Path2Models BMID000000141038: beta-Alanine metabolism
Organism: Frankia symbiont subsp. Datisca glomerata
7 reactions and 10 genes.
The model assigns no subsystems; reactions are grouped by the KEGG pathway of their KEGG reaction, so a group may be only a fragment of its pathway. Arrows are two-way because the pipeline did not curate directions.

- H2O + acryloyl-CoA(4-) <=> 3-hydroxypropanoyl-CoA(4-) in the intracellular. 3-Hydroxypropionyl-CoA hydro-lyase (EC 4.2.1.116, 4.2.1.17), encoded by FsymDg_2076 or FsymDg_2116 or FsymDg_3794.
- H(+) + CoA + 3-hydroxypropanoate <=> 3-hydroxypropanoyl-CoA(4-) + H2O in the intracellular. R03158 (EC 3.1.2.4), encoded by MetaCyc_GHLT_2133_MONOMER.
- 3-oxopropanoate + L-glutamate <=> beta-alanine zwitterion + 2-oxoglutarate in the intracellular. beta-alanine:2-oxoglutarate aminotransferase (EC 2.6.1.19, 2.6.1.55), encoded by FsymDg_2611.
- H(+) + diphosphate(3-) + AMP + (R)-pantothenate <=> beta-alanine zwitterion + ATP + (R)-pantoate in the intracellular. (R)-Pantoate:beta-alanine ligase (AMP-forming) (EC 6.3.2.1), encoded by FsymDg_4390 or MetaCyc_GHLT_4428_MONOMER.
- H(+) + L-aspartate(1-) <=> CO(2) + beta-alanine zwitterion in the intracellular. L-aspartate 1-carboxy-lyase (beta-alanine-forming) (EC 4.1.1.11, 4.1.1.15), encoded by FsymDg_4391 or MetaCyc_GHLT_4429_MONOMER.
- 3-oxopropanoate + L-alanine zwitterion <=> beta-alanine zwitterion + pyruvate in the intracellular. L-Alanine:3-oxopropanoate aminotransferase (EC 2.6.1.18), encoded by FsymDg_2611.
- H2O + 4-ammoniobutanal + NAD(+) <=> 2 H(+) + NADH(2-) + 4-aminobutanoate in the intracellular. 4-aminobutanal:NAD+ 1-oxidoreductase (EC 1.2.1.-, 1.2.1.19, 1.2.1.3), encoded by MetaCyc_GHLT_972_MONOMER.